Lipoprotein biosynthesis (diacylglyceryl transfer) in Petrotoga mexicana DSM 14811

Class: Protein modification. Proteins placed by automatic annotation (unreviewed entries).

Member: phosphatidylglycerol--prolipoprotein diacylglyceryl transferase (EC 2.5.1.145). Genes: lgt (X927_02405, A0A2K1PDA2)
  L-cysteinyl-[prolipoprotein] + a 1,2-diacyl-sn-glycero-3-phospho-(1'-sn-glycerol) = an S-1,2-diacyl-sn-glyceryl-L-cysteinyl-[prolipoprotein] + sn-glycerol 1-phosphate + H(+) [RHEA:56712]
